O-Antigen repeat unit biosynthesis - Mycobacterium leprae TN
KEGG pathway mle00542
Organism: Mycobacterium leprae TN (Prokaryotes > Bacteria > Actinomycetota > Mycobacterium)
The steps and any description are KEGG's general ones. This genome's genes are matched to them by orthology.
Only part of this genome's gene assignments is listed here.
Class: Metabolism > Glycan biosynthesis and metabolism

[Genes]
  ML1137: possible glycosyltransferase [K02851; EC 2.7.8.33, 2.7.8.35]
